RNA polymerase - Streptomyces pratensis
KEGG pathway sfa03020
Organism: Streptomyces pratensis (Prokaryotes > Bacteria > Actinomycetota > Streptomyces)
Genes are placed on KEGG's reference pathway by orthology. The organism may not use every step.
Class: Genetic Information Processing > Transcription

[Genes]
* Sfla_2535: DNA-directed RNA polymerase, beta subunit [K03043; EC 2.7.7.6]
* Sfla_2534: DNA-directed RNA polymerase, beta' subunit [K03046; EC 2.7.7.6]
* Sfla_2496: DNA-directed RNA polymerase, alpha subunit [K03040; EC 2.7.7.6]
* Sfla_5386: DNA-directed RNA polymerase, omega subunit [K03060; EC 2.7.7.6]
